Glutathione biosynthesis

Organism: Olea europaea
Source: Plant Reactome R-OEU-1119483

Inferred computationally, by protein orthology, from the curated rice pathway; names of forms and residue numbers follow that pathway's proteins.

Part of: Cofactor biosyntheses

Steps:

1. glutathione synthetase
gGluCys + ATP + Gly => GSH + Pi + ADP
Compartment: cytosol
Enzyme or catalyst: Homologues of glutathione synthetase (LOC_OS12G34380.1), glutathione synthase activity (EC 6.3.2.3)
Where:
  gGluCys = L-gamma-glutamyl-L-cysteinate(1-)
  Gly = glycine zwitterion
  GSH = glutathionate(1-)
  Homologues of glutathione synthetase (LOC_OS12G34380.1) = any of OE9A064658, OE9A086980

Members (2): OE9A064658, OE9A086980